Organism: Miscanthus sinensis
Source: MapMan bin assignment (PLAZA 5.0)

Genes assigned to this bin (4):
Misin02G064500, Misin03G114400, Misin04G135500, Misin05G316400

MapMan bin: Protein modification > phosphorylation > protein aspartate phosphatase superfamily > FCP phosphatase families > subcluster I phosphatase
Identifier: 18.4.26.1.7
Parent bin: Protein modification > phosphorylation > protein aspartate phosphatase superfamily > FCP phosphatase families
